Reactions with no subsystem in Campylobacter troglodytis MIT 05 9149A
Subsystem of AGORA2 Campylobacter troglodytis MIT 05 9149A, a genome-scale metabolic model of Campylobacter troglodytis MIT 05 9149A, version 2.01. It holds 9 reactions and 7 genes.

reaction | equation | compartment | EC | gene rule | PMID
ATP synthase (four protons for one ATP), periplasmatic | ADP [cytosol] + 4 H+ [periplasm] + phosphate [cytosol] → ATP [cytosol] + H2O [cytosol] + 3 H+ [cytosol] | several | - | - | -
cytochrome oxidase bd (ubiquinol-8: 2 protons), periplasmatic | 2 H+ [cytosol] + 0.5 O2 [cytosol] + Ubiquinol-8 [cytosol] → H2O [cytosol] + 2 H+ [periplasm] + Ubiquinone-8 [cytosol] | several | - | - | -
NADH dehydrogenase (ubiquinone-8 ) | H+ + NADH + Ubiquinone-8 → NAD+ + Ubiquinol-8 | cytosol | 1.6.5.3 | Campylobacter_troglodytis_MIT_05_9149A__.RAST.CDS.2160 or Campylobacter_troglodytis_MIT_05_9149A__.RAST.CDS.2156 | -
NADH dehydrogenase (demethylmenaquinone-8 & 0 protons) | 2-Demethylmenaquinone 8 + H+ + NADH → 2-Demethylmenaquinol 8 + NAD+ | cytosol | 1.6.5.3 | Campylobacter_troglodytis_MIT_05_9149A__.RAST.CDS.2156 or Campylobacter_troglodytis_MIT_05_9149A__.RAST.CDS.2160 | -
cytochrome-c oxidase (2 protons) | 2 Ferrocytochrome C + 2 H+ + 0.5 O2 → 2 Ferricytochrome c + H2O | cytosol | 1.9.3.1 | Campylobacter_troglodytis_MIT_05_9149A__.RAST.CDS.3038 or Campylobacter_troglodytis_MIT_05_9149A__.RAST.CDS.3037 or Campylobacter_troglodytis_MIT_05_9149A__.RAST.CDS.3036 or Campylobacter_troglodytis_MIT_05_9149A__.RAST.CDS.3035 | -
Cytochrome c nitrite reductase | 6 Ferricytochrome c + 2 H2O + Ammonium ⇌ 6 Ferrocytochrome C + 8 H+ + Nitrite | cytosol | 1.7.2.2 | Campylobacter_troglodytis_MIT_05_9149A__.RAST.CDS.1157 | -
cytochrome oxidase bd (menaquinol-8: 2 protons), periplasmatic | 2 H+ [cytosol] + Menaquinol 8 [cytosol] + 0.5 O2 [cytosol] → H2O [cytosol] + 2 H+ [periplasm] + Menaquinone 8 [cytosol] | several | - | - | -
NADH dehydrogenase (menaquinone-8 & 0 protons) | H+ + Menaquinone 8 + NADH → Menaquinol 8 + NAD+ | cytosol | 1.6.5.3 | Campylobacter_troglodytis_MIT_05_9149A__.RAST.CDS.2160 or Campylobacter_troglodytis_MIT_05_9149A__.RAST.CDS.2156 | -
bio1 | 0.0030965 10-Formyltetrahydrofolate + 0.0030965 2-Demethylmenaquinone 8 + 0.0030965 5-Methyltetrahydrofolate + 0.0030965 acyl carrier protein + 0.025011 Peptidoglycan polymer (n subunits) + 0.0030965 Adenosylcobalamin + 0.42793 L-alanine + 0.0030965 S-Adenosyl-L-methionine + 0.2467 L-arginine + 0.20083 L-asparagine + 0.20083 L-aspartate + 40.1102 ATP + 0.0030965 calcium(2+) + 0.0030965 Chloride + 0.010648 cardiolipin (tetraoctadecanoyl, n-C18:0) + 0.010648 cardiolipin (14-methyl-hexadecanoyl, anteiso-C17) + 0.010648 cardiolipin (15-methyl-hexadecanoyl, iso-C17) + 0.0030965 CoA + 0.0030965 Co2+ + 0.025011 core oligosaccharide lipid A + 0.084104 CTP + 0.0030965 Cu2+ + 0.076147 L-cysteine + 0.02076 dATP + 0.011286 dCTP + 0.011286 dGTP + DNA replication + 0.02504 dTDP-L-rhamnose + 0.02076 dTTP + 0.0030965 FAD + 0.0030965 Fe2+ + 0.0030965 Fe3+ + 0.21909 L-glutamine + 0.21909 L-glutamate + 0.50987 Glycine + 0.0030965 Reduced glutathione + 0.13541 GTP + 35.5403 H2O + 0.079264 L-histidine + 0.2418 L-isoleucine + 0.0030965 potassium + 0.02504 KDO(2)-lipid IV(A) with laurate + 0.37539 L-leucine + 0.28544 L-lysine + 0.1278 L-methionine + 0.0030965 magnesium + 0.0030965 Mn2+ + 0.0030965 Menaquinone 8 + 0.0030965 NAD+ + 0.0030965 NADP+ + 0.010648 phosphatidylethanolamine (dioctadecanoyl, n-C18:0) + 0.010648 Phosphatidylethanolamine (14-methyl-hexadecanoyl, anteiso-C17) + 0.010648 Phosphatidylethanolamine (15-methyl-hexadecanoyl, iso-C17) + 0.010648 Phosphatidylglycerol (dioctadecanoyl, n-C18:0) + 0.010648 Phosphatidylglycerol (14-methyl-hexadecanoyl, anteiso-C17) + 0.010648 Phosphatidylglycerol (15-methyl-hexadecanoyl, iso-C17) + 0.15452 L-phenylalanine + 0.0030965 Protoheme + 0.18435 L-proline + Protein biosynthesis + 0.0030965 Putrescine + 0.0030965 Pyridoxal 5-phosphate + 0.0030965 Ubiquinone-8 + 0.0030965 Riboflavin + RNA transcription + 0.17946 L-serine + 0.0030965 Siroheme + 0.0030965 sulfate + 0.0030965 Spermidine + 0.0030965 5,6,7,8-Tetrahydrofolate + 0.0030965 Thiamine diphosphate + 0.21107 L-threonine + 0.047202 L-tryptophan + 0.12068 L-tyrosine + 0.025011 Undecaprenyl diphosphate + 0.090832 UTP + 0.35223 L-valine + 0.0030965 Zinc → 0.025011 Peptidoglycan polymer (n-1 subunits) + 40 ADP + 0.0030965 apoprotein + Produced biomass + 0.0030965 Cobinamide + 0.0030965 5,6-Dimethylbenzimidazole + 40 H+ + 39.9969 phosphate + 0.48461 Diphosphate | cytosol | - | - | -